MapMan bin: Cell cycle organisation > mitosis and meiosis > meiotic recombination > meiotic initiation > transcription factor (MMD1/DUET)
Species: Populus trichocarpa
Database: MapMan bin assignment (PLAZA 5.0)
Identifier: 13.3.5.1.3
Parent bin: Cell cycle organisation > mitosis and meiosis > meiotic recombination > meiotic initiation

Genes assigned to this bin (2):
- LOC18106592 (PHD finger protein MALE MEIOCYTE DEATH 1)
- LOC7471431 (PHD finger protein At2g01810)
